Organism: Hanseniaspora uvarum. Proteins placed by automatic annotation (unreviewed entries).

Sub-pathway: D-ribose 5-phosphate from D-ribulose 5-phosphate (non-oxidative stage)
Step 1 of 1: ribose-5-phosphate isomerase (EC 5.3.1.6). Genes: AWRI3580_g1758 (A0A1E5RRJ1)
  aldehydo-D-ribose 5-phosphate = D-ribulose 5-phosphate [RHEA:14657]

Sub-pathway: D-glyceraldehyde 3-phosphate and beta-D-fructose 6-phosphate from D-ribose 5-phosphate and D-xylulose 5-phosphate (non-oxidative stage)
Step 2 of 3: transaldolase (EC 2.2.1.2). Genes: AWRI3580_g3365 (A0A1E5RCV2)
  D-sedoheptulose 7-phosphate + D-glyceraldehyde 3-phosphate = D-erythrose 4-phosphate + beta-D-fructose 6-phosphate [RHEA:17053]

Sub-pathway: D-ribulose 5-phosphate from D-glucose 6-phosphate (oxidative stage)
Step 3 of 3: phosphogluconate dehydrogenase (NADP(+)-dependent, decarboxylating) (EC 1.1.1.44). Genes: AWRI3580_g1617 (A0A1E5RR81)
  6-phospho-D-gluconate + NADP(+) = D-ribulose 5-phosphate + CO2 + NADPH [RHEA:10116]

Sub-pathway: D-xylulose 5-phosphate from D-ribulose 5-phosphate (non-oxidative stage)
Step 1 of 1: ribulose-phosphate 3-epimerase (EC 5.1.3.1). Genes: AWRI3580_g2321 (A0A1E5RRE7)
  D-ribulose 5-phosphate = D-xylulose 5-phosphate [RHEA:13677]

Pathway: pentose phosphate pathway (carbohydrate degradation) in Hanseniaspora uvarum.
